A KEGG organism pathway
Organism: Carnobacterium sp. 17-4 (Prokaryotes > Bacteria > Bacilli > Carnobacterium)
Projected from a reference pathway through KEGG orthologs, so not all of it need apply to this organism.

Reactions:
* L-Glutamate => L-Glutamyl 5-phosphate. ATP + L-Glutamate <=> ADP + L-Glutamyl 5-phosphate (R00239, EC 2.7.2.11). Catalysed by glutamate 5-kinase: proJ (CAR_c02640).
* L-Glutamyl 5-phosphate => L-Glutamate 5-semialdehyde. L-Glutamate 5-semialdehyde + Orthophosphate + NADP+ <=> L-Glutamyl 5-phosphate + NADPH + H+ (R03313, EC 1.2.1.41). Catalysed by glutamate-5-semialdehyde dehydrogenase: proA (CAR_c02630).

This pathway is Carbapenem biosynthesis - Carnobacterium sp. 17-4.
KEGG pathway crn00332
Class: Metabolism > Biosynthesis of other secondary metabolites

Carbapenems are broad-spectrum beta-lactam antibiotics, which are often considered as the antibiotics of last resort. A naturally occurring carbapenem, thienamycin, was first discovered in Streptomyces cattleya. This diagram shows how a simple carbapenem, carbapenem-3-carboxylate, is synthesized from malonyl-CoA and pyrroline-5-carboxylate. For structurally complex carbapenems, such as thienamycin, olivanic acid, epi-thienamycin and carbapenems of the OA-6129 group, uncertainty remains about the mechanism and timing for the inversion of the C-5 carbapenam bridgehead, the desaturation of the C-2/C-3 bond and the attachment of the C-2 and C-6 side chains.
